pyridoxamine anabolism

Organism: Sorghum bicolor
Source: SorghumCyc 1.0.1 (computationally predicted pathway/genome database)

Reaction steps:
1. pyruvate + pyridoxamine => L-alanine + pyridoxal (EC 2.6.1.30; 2.6.1.30-RXN)
   no enzyme is linked to this step in the database
2. ATP + pyridoxal => ADP + pyridoxal 5'-phosphate (EC 2.7.1.35; PYRIDOXKIN-RXN)
   enzyme: OsAPRL6 - Oryza sativa adenosine 5'-phosphosulfate reductase-like, expressed, encoded by Sb03g006170.1 (SB03G006170.1), Sb01g049520.1 (SB01G049520.1), Sb01g040960.1 (SB01G040960.1), Sb02g009740.1 (SB02G009740.1), Sb02g030450.1 (SB02G030450.1), Sb02g031220.1 (SB02G031220.1), Sb02g040900.1 (SB02G040900.1), Sb01g000560.1 (SB01G000560.1), Sb01g004420.1 (SB01G004420.1), Sb10g027770.1 (SB10G027770.1), Sb01g027900.1 (SB01G027900.1), Sb08g004240.1 (SB08G004240.1), Sb08g017260.1 (SB08G017260.1), Sb08g020510.1 (SB08G020510.1), Sb08g020510.2 (SB08G020510.2), Sb08g020510.3 (SB08G020510.3), Sb01g031210.1 (SB01G031210.1), Sb07g025140.1 (SB07G025140.1), Sb06g014410.1 (SB06G014410.1), Sb06g025770.1 (SB06G025770.1), Sb06g030540.1 (SB06G030540.1), Sb05g027720.1 (SB05G027720.1), Sb03g004723.1 (SB03G004723.1), Sb03g004726.1 (SB03G004726.1)

Genes (24): Sb03g006170.1, Sb01g049520.1, Sb01g040960.1, Sb02g009740.1, Sb02g030450.1, Sb02g031220.1, Sb02g040900.1, Sb01g000560.1, Sb01g004420.1, Sb10g027770.1, Sb01g027900.1, Sb08g004240.1, Sb08g017260.1, Sb08g020510.1, Sb08g020510.2, Sb08g020510.3, Sb01g031210.1, Sb07g025140.1, Sb06g014410.1, Sb06g025770.1, Sb06g030540.1, Sb05g027720.1, Sb03g004723.1, Sb03g004726.1

Identifier: PYRIDOXAMINE ANABOLISM
Pathway class: Cofactors, Prosthetic Groups, Electron Carriers
Expected taxonomic range: Proteobacteria
Evidence: computational
